Glycolysis in Planococcus halocryophilus

Class: Carbohydrate degradation. Proteins placed by automatic annotation (unreviewed entries).

Sub-pathway: D-glyceraldehyde 3-phosphate and glycerone phosphate from D-glucose
Step 2 of 4: glucose-6-phosphate isomerase (EC 5.3.1.9). Genes: pgi (BBI08_16635, A0A1C7DVY9)
  alpha-D-glucose 6-phosphate = beta-D-fructose 6-phosphate [RHEA:11816]
Step 3 of 4: 6-phosphofructokinase (EC 2.7.1.11). Genes: pfkA (BBI08_02250, A0A1C7DMS1)
  beta-D-fructose 6-phosphate + ATP = beta-D-fructose 1,6-bisphosphate + ADP + H(+) [RHEA:16109]
Step 4 of 4: fructose-bisphosphate aldolase (EC 4.1.2.13). Genes: fda (BBI08_16360, A0A1C7DUS3)
  beta-D-fructose 1,6-bisphosphate = D-glyceraldehyde 3-phosphate + dihydroxyacetone phosphate [RHEA:14729]

Sub-pathway: D-glyceraldehyde 3-phosphate from glycerone phosphate
Step 1 of 1: triose-phosphate isomerase (EC 5.3.1.1). Genes: tpiA (BBI08_01075, A0A1C7DMT6)
  D-glyceraldehyde 3-phosphate = dihydroxyacetone phosphate [RHEA:18585]

Sub-pathway: pyruvate from D-glyceraldehyde 3-phosphate
Step 2 of 5: phosphoglycerate kinase (EC 2.7.2.3). Genes: pgk (BBI08_01070, A0A1C7DMA5)
  (2R)-3-phosphoglycerate + ATP = (2R)-3-phospho-glyceroyl phosphate + ADP [RHEA:14801]
Step 3 of 5: phosphoglycerate mutase (2,3-diphosphoglycerate-dependent) (EC 5.4.2.11); phosphoglycerate mutase (2,3-diphosphoglycerate-independent) (EC 5.4.2.12). Genes: gpmI (BBI08_01080, A0A1C7DMA9)
  (2R)-2-phosphoglycerate = (2R)-3-phosphoglycerate [RHEA:15901]
Step 4 of 5: phosphopyruvate hydratase (EC 4.2.1.11). Genes: eno (BBI08_01085, A0A1C7DM43)
  (2R)-2-phosphoglycerate = phosphoenolpyruvate + H2O [RHEA:10164]
Step 5 of 5: pyruvate kinase (EC 2.7.1.40). Genes: BBI08_02255 (A0A1C7DMY0)
  pyruvate + ATP = phosphoenolpyruvate + ADP + H(+) [RHEA:18157]
